One subsystem of 2607663.3 (emmamglass/ProbioticsAndWomensHealth), a genome-scale metabolic model of Yersinia canariae: 7 reactions and 10 genes.
The model file names no subsystems; reactions are grouped by the subsystem or pathway that their identifiers have in BiGG, VMH, KEGG or MetaCyc, so a group may be only a fragment of its pathway.
Identifiers like lrz:BJI69_03875 are KEGG genes, often of other species, which seem to stand in for this genome's matching genes.

1. S-Adenosyl-L-Methionine:Malonyl-Coa O-Methyltransferase, EC 2.1.1.197
   S-Adenosyl-L-methionine + Malonyl-CoA ⇌ Malonyl-CoA methyl ester + S-Adenosyl-homocysteine  (cytosol)
   Genes: lrz:BJI69_03875 or yca:F0T03_15115 or afl:Aflv_1165

2. 6-Carboxyhexanoyl-Coa:L-Alanine C-Carboxyhexanoyltransferase (Decarboxylating), EC 2.3.1.47
   Pimeloyl-CoA + L-Alanine + H+ ⇌ 8-Amino-7-oxononanoate + CoA + CO2  (cytosol)
   Genes: yca:F0T03_15120

3. 7,8-diaminonanoate transaminase, EC 2.6.1.62
   S-Adenosyl-L-methionine + 8-Amino-7-oxononanoate ⇌ S-Adenosyl-4-methylthio-2-oxobutanoate + 7-8-Diaminononanoate  (cytosol)
   Genes: yca:F0T03_15130

4. 7,8-Diaminononanoate:carbon-dioxide cyclo-ligase, EC 6.3.3.3
   7-8-Diaminononanoate + ATP + CO2 → Dethiobiotin + ADP + Phosphate + 3 H+  (cytosol)
   Genes: yca:F0T03_10890 or sgl:SG1466 or yca:F0T03_15110

5. Biotin:CoA ligase (AMP-forming), EC 6.2.1.11, 6.3.4.10, 6.3.4.11
   BIOT + ATP → Biotinyl-5-AMP + PPi  (cytosol)
   Genes: yca:F0T03_20200

6. Biotinyl-5'-AMP:apo-[carboxylase] ligase (AMP-forming), EC 6.3.4.10, 6.3.4.11, 6.3.4.15
   Apo-[carboxylase] + Biotinyl-5-AMP ⇌ AMP + 2 H+ + Holo-[carboxylase]  (cytosol)
   Genes: yca:F0T03_20200

7. Pimelyl-[Acyl-Carrier Protein] Methyl Ester Hydrolase, EC 3.1.1.85
   O-[S-(6-methoxycarbonylhexanoyl)pantetheine-4'-phosphoryl]-L-serine(1-) residue + H2O ⇌ 7-Hydroxy-7-oxoheptanoyl-[acyl-carrier protein] + Methanol  (cytosol)
   Genes: yca:F0T03_20805

Subsystem: Biotin metabolism